Methylglyoxal Degradation III (SMP0533164)

Organism: Veillonella dispar ATCC 17748
Category: Metabolite Pathway / Metabolic
Propagated by homology from SMP0002091

Description:
Methylglyoxal, also known as pyruvaldehyde, is a cytotoxic compound derived from pyruvic acid. In E. coli, there are at least eight pathways that are responsible for the detoxification of methylglyoxal. The first reaction in this pathway is the reversible reduction of pyruvaldehyde to hydroxyacetone, along with the cofactor NADPH, catalyzed by an uncharacterized protein encoded by the yghZ gene, now known to be L-glyceraldehyde 3-phosphate reductase. Following this, hydroxyacetone is oxidized into (S)-propane-1,2-diol by the glycerol dehydrogenase enzyme, using NAD as a cofactor. Finally, (S)-propane-1,2-diol is transported into the periplasmic space.

Proteins:
Reductase; Glycerol dehydrogenase

Genes in the diagram:
VEIDISOL_00259, VEIDISOL_00337

Compounds and other labels in the diagram:
(S)-Propane-1,2-diol; Hydrogen Ion; Hydroxyacetone; L-Threonine; NAD; NADH; NADP; NADPH; Protein; Pyruvaldehyde